One subsystem of Oleispira_sp__MAG_03__testmultiplegenomes_RAST_fbamodel_SEED_model (TheMEMOLab/SalmonMicrobialGenomeAtlas_SMGA), a genome-scale metabolic model of Oleispira sp.: 35 reactions and 16 genes.
The model file names no subsystems; reactions are grouped by the subsystem or pathway that their identifiers have in BiGG, VMH, KEGG or MetaCyc, so a group may be only a fragment of its pathway.

1. (3R)-3-Hydroxybutanoyl-[acyl-carrier-protein] hydro-lyase, EC 2.3.1.85, 2.3.1.86, 4.2.1.58
   (R)-3-Hydroxyoctanoyl-[acyl-carrier protein] <=> H2O + (2E)-Octenoyl-[acp]  (cytosol_0)
   Genes: Oleispira_sp._MAG_03__testmultiplegenomes.RAST.CDS.1858 or Oleispira_sp._MAG_03__testmultiplegenomes.RAST.CDS.1628

2. Octanoyl acyl carrier protein malonyl CoA C acyltransferasedecarboxylating oxoacyl and enoyl reducing, EC 1.3.1.9, 2.3.1.86
   NADH + H+ + (2E)-Octenoyl-[acp] => NAD + Octanoyl-ACP  (cytosol_0)
   Genes: Oleispira_sp._MAG_03__testmultiplegenomes.RAST.CDS.1035 or Oleispira_sp._MAG_03__testmultiplegenomes.RAST.CDS.2539

3. Octanoyl acyl carrier protein malonyl acyl carrier protein C acyltransferase decarboxylating, EC 2.3.1.179, 2.3.1.180, 2.3.1.41
   Octanoyl-ACP + Malonyl-acyl-carrierprotein- => CO2 + 3-oxodecanoyl-acp + ACP  (cytosol_0)
   Genes: Oleispira_sp._MAG_03__testmultiplegenomes.RAST.CDS.2216 or Oleispira_sp._MAG_03__testmultiplegenomes.RAST.CDS.3299

4. (3R)-3-Hydroxydecanoyl-[acyl-carrier-protein]:NADP+ oxidoreductase, EC 1.1.1.100, 2.3.1.85, 2.3.1.86
   NADP + (R)-3-Hydroxydecanoyl-[acyl-carrier protein] <=> NADPH + H+ + 3-oxodecanoyl-acp  (cytosol_0)
   Genes: Oleispira_sp._MAG_03__testmultiplegenomes.RAST.CDS.2218

5. Acyl carrier protein acetyltransferase
   CoA + H+ + hexadecanoyl-acp <=> Palmitoyl-CoA + ACP  (cytosol_0)
   Genes: Oleispira_sp._MAG_03__testmultiplegenomes.RAST.CDS.2219

6. Malonyl CoA acyl carrier protein S malonyltransferase, EC 2.3.1.39, 2.3.1.85, 2.3.1.86
   H+ + Malonyl-CoA + ACP <=> CoA + Malonyl-acyl-carrierprotein-  (cytosol_0)
   Genes: Oleispira_sp._MAG_03__testmultiplegenomes.RAST.CDS.2217 or Oleispira_sp._MAG_03__testmultiplegenomes.RAST.CDS.2219

7. butyryl acyl carrier protein malonyl acyl carrier protein C acyltransferase decarboxylating, EC 2.3.1.179, 2.3.1.180, 2.3.1.41
   Butyryl-ACP + Malonyl-acyl-carrierprotein- => CO2 + 3-Oxohexanoyl-[acp] + ACP  (cytosol_0)
   Genes: Oleispira_sp._MAG_03__testmultiplegenomes.RAST.CDS.2216 or Oleispira_sp._MAG_03__testmultiplegenomes.RAST.CDS.3299

8. (3R)-3-Hydroxyhexanoyl-[acyl-carrier-protein]:NADP+ oxidoreductase, EC 1.1.1.100, 2.3.1.85, 2.3.1.86
   NADP + D-3-Hydroxyhexanoyl-[acp] <=> NADPH + 3-Oxohexanoyl-[acp]  (cytosol_0)
   Genes: Oleispira_sp._MAG_03__testmultiplegenomes.RAST.CDS.2218

9. acetyl-CoA:[acyl-carrier-protein] S-acetyltransferase, EC 2.3.1.179, 2.3.1.180, 2.3.1.38
   Acetyl-CoA + ACP <=> CoA + Acetyl-ACP  (cytosol_0)
   Genes: Oleispira_sp._MAG_03__testmultiplegenomes.RAST.CDS.2217

10. Acyl acyl carrier protein malonyl acyl carrier protein C acyltransferase decarboxylating, EC 2.3.1.179, 2.3.1.180, 2.3.1.41
   Malonyl-acyl-carrierprotein- + Acetyl-ACP => CO2 + Acetoacetyl-ACP + ACP  (cytosol_0)
   Genes: Oleispira_sp._MAG_03__testmultiplegenomes.RAST.CDS.3299 or Oleispira_sp._MAG_03__testmultiplegenomes.RAST.CDS.2216

11. (3R)-3-Hydroxybutanoyl-[acyl-carrier protein]:NADP+ oxidoreductase, EC 1.1.1.100, 2.3.1.85, 2.3.1.86
   NADP + (R)-3-Hydroxybutanoyl-[acyl-carrier protein] <=> NADPH + Acetoacetyl-ACP  (cytosol_0)
   Genes: Oleispira_sp._MAG_03__testmultiplegenomes.RAST.CDS.2218

12. hexanoyl acyl carrier protein malonyl acyl carrier protein C acyltransferase decarboxylating, EC 2.3.1.179, 2.3.1.180, 2.3.1.41
   H+ + Hexanoyl-ACP + Malonyl-acyl-carrierprotein- => CO2 + 3-oxooctanoyl-acp + ACP  (cytosol_0)
   Genes: Oleispira_sp._MAG_03__testmultiplegenomes.RAST.CDS.2216 or Oleispira_sp._MAG_03__testmultiplegenomes.RAST.CDS.3299

13. (3R)-3-Hydroxyoctanoyl-[acyl-carrier-protein]:NADP+ oxidoreductase, EC 1.1.1.100, 2.3.1.85, 2.3.1.86
   NADP + (R)-3-Hydroxyoctanoyl-[acyl-carrier protein] <=> NADPH + H+ + 3-oxooctanoyl-acp  (cytosol_0)
   Genes: Oleispira_sp._MAG_03__testmultiplegenomes.RAST.CDS.2218

14. FabH, EC 2.3.1.180
   Acetyl-CoA + Malonyl-acyl-carrierprotein- => CoA + CO2 + Acetoacetyl-ACP  (cytosol_0)
   Genes: Oleispira_sp._MAG_03__testmultiplegenomes.RAST.CDS.3359 or Oleispira_sp._MAG_03__testmultiplegenomes.RAST.CDS.3244

15. Decanoyl acyl carrier protein malonyl acyl carrier protein C acyltransferase decarboxylating, EC 2.3.1.179, 2.3.1.180, 2.3.1.41
   Decanoyl-ACP + Malonyl-acyl-carrierprotein- => CO2 + 3-oxododecanoyl-acp + ACP  (cytosol_0)
   Genes: Oleispira_sp._MAG_03__testmultiplegenomes.RAST.CDS.3299 or Oleispira_sp._MAG_03__testmultiplegenomes.RAST.CDS.2216

16. (3R)-3-Hydroxydodecanoyl-[acyl-carrier-protein]:NADP+ oxidoreductase, EC 1.1.1.100, 2.3.1.85, 2.3.1.86
   NADP + D-3-Hydroxydodecanoyl-[acp] <=> NADPH + 3-oxododecanoyl-acp  (cytosol_0)
   Genes: Oleispira_sp._MAG_03__testmultiplegenomes.RAST.CDS.2218

17. dodecanoyl acyl carrier protein malonyl acyl carrier protein C acyltransferase decarboxylating, EC 2.3.1.179, 2.3.1.180, 2.3.1.41
   Dodecanoyl-ACP + Malonyl-acyl-carrierprotein- => CO2 + 3-oxotetradecanoyl-acp + ACP  (cytosol_0)
   Genes: Oleispira_sp._MAG_03__testmultiplegenomes.RAST.CDS.3299 or Oleispira_sp._MAG_03__testmultiplegenomes.RAST.CDS.2216

18. 3R 3 Hydroxytetradecanoyl acyl carrier protein NADP plus oxidoreductase, EC 1.1.1.100, 2.3.1.85, 2.3.1.86
   NADP + HMA <=> NADPH + 3-oxotetradecanoyl-acp  (cytosol_0)
   Genes: Oleispira_sp._MAG_03__testmultiplegenomes.RAST.CDS.2218

19. Tetradecanoyl acyl carrier protein malonyl acyl carrier protein C acyltransferase decarboxylating, EC 2.3.1.179, 2.3.1.180, 2.3.1.41
   Myristoyl-ACP + Malonyl-acyl-carrierprotein- => CO2 + 3-oxohexadecanoyl-acp + ACP  (cytosol_0)
   Genes: Oleispira_sp._MAG_03__testmultiplegenomes.RAST.CDS.2216 or Oleispira_sp._MAG_03__testmultiplegenomes.RAST.CDS.3299

20. (3R)-3-Hydroxypalmitoyl-[acyl-carrier-protein]:NADP+ oxidoreductase, EC 1.1.1.100, 2.3.1.85, 2.3.1.86
   NADP + R-3-hydroxypalmitoyl-acyl-carrierprotein- <=> NADPH + 3-oxohexadecanoyl-acp  (cytosol_0)
   Genes: Oleispira_sp._MAG_03__testmultiplegenomes.RAST.CDS.2218

21. (3R)-3-Hydroxybutanoyl-[acyl-carrier-protein] hydro-lyase, EC 4.2.1.58
   (R)-3-Hydroxybutanoyl-[acyl-carrier protein] <=> H2O + But-2-enoyl-[acyl-carrier protein]  (cytosol_0)
   Genes: Oleispira_sp._MAG_03__testmultiplegenomes.RAST.CDS.1858 or Oleispira_sp._MAG_03__testmultiplegenomes.RAST.CDS.1628

22. Butyryl acyl carrier protein malonyl CoA C acyltransferasedecarboxylating oxoacyl and enoyl reducing, EC 1.3.1.9, 2.3.1.86
   NADH + 2 H+ + But-2-enoyl-[acyl-carrier protein] => NAD + Butyryl-ACP  (cytosol_0)
   Genes: Oleispira_sp._MAG_03__testmultiplegenomes.RAST.CDS.1035 or Oleispira_sp._MAG_03__testmultiplegenomes.RAST.CDS.2539

23. (3R)-3-Hydroxypalmitoyl-[acyl-carrier-protein] hydro-lyase, EC 2.3.1.85, 2.3.1.86, 4.2.1.59
   HMA <=> H2O + (2E)-Tetradecenoyl-[acp]  (cytosol_0)
   Genes: Oleispira_sp._MAG_03__testmultiplegenomes.RAST.CDS.1628

24. Tetradecanoyl acyl carrier protein malonyl CoA C acyltransferasedecarboxylating oxoacyl and enoyl reducing, EC 1.3.1.9, 2.3.1.86
   NADH + 2 H+ + (2E)-Tetradecenoyl-[acp] => NAD + Myristoyl-ACP  (cytosol_0)
   Genes: Oleispira_sp._MAG_03__testmultiplegenomes.RAST.CDS.1035 or Oleispira_sp._MAG_03__testmultiplegenomes.RAST.CDS.2539

25. (3R)-3-Hydroxybutanoyl-[acyl-carrier-protein] hydro-lyase, EC 2.3.1.85, 2.3.1.86, 4.2.1.58
   D-3-Hydroxyhexanoyl-[acp] <=> H2O + (2E)-Hexenoyl-[acp]  (cytosol_0)
   Genes: Oleispira_sp._MAG_03__testmultiplegenomes.RAST.CDS.1858 or Oleispira_sp._MAG_03__testmultiplegenomes.RAST.CDS.1628

26. Hexanoyl acyl carrier protein malonyl CoA C acyltransferasedecarboxylating oxoacyl and enoyl reducing, EC 1.3.1.9, 2.3.1.86
   NADH + H+ + (2E)-Hexenoyl-[acp] => NAD + Hexanoyl-ACP  (cytosol_0)
   Genes: Oleispira_sp._MAG_03__testmultiplegenomes.RAST.CDS.1035 or Oleispira_sp._MAG_03__testmultiplegenomes.RAST.CDS.2539

27. Palmitate:CoA ligase (AMP-forming), EC 6.2.1.3
   ATP + CoA + Palmitate => PPi + AMP + H+ + Palmitoyl-CoA  (cytosol_0)
   Genes: Oleispira_sp._MAG_03__testmultiplegenomes.RAST.CDS.178 or Oleispira_sp._MAG_03__testmultiplegenomes.RAST.CDS.3343 or Oleispira_sp._MAG_03__testmultiplegenomes.RAST.CDS.1347 or Oleispira_sp._MAG_03__testmultiplegenomes.RAST.CDS.3188

28. (3R)-3-Hydroxybutanoyl-[acyl-carrier-protein] hydro-lyase, EC 2.3.1.85, 2.3.1.86, 4.2.1.58
   D-3-Hydroxydodecanoyl-[acp] <=> H2O + (2E)-Dodecenoyl-[acp]  (cytosol_0)
   Genes: Oleispira_sp._MAG_03__testmultiplegenomes.RAST.CDS.1858 or Oleispira_sp._MAG_03__testmultiplegenomes.RAST.CDS.1628

29. Dodecanoyl acyl carrier protein malonyl CoA C acyltransferasedecarboxylating oxoacyl and enoyl reducing, EC 1.3.1.9, 2.3.1.86
   NADH + 2 H+ + (2E)-Dodecenoyl-[acp] => NAD + Dodecanoyl-ACP  (cytosol_0)
   Genes: Oleispira_sp._MAG_03__testmultiplegenomes.RAST.CDS.1035 or Oleispira_sp._MAG_03__testmultiplegenomes.RAST.CDS.2539

30. Acetyl-CoA:carbon-dioxide ligase (ADP-forming), EC 6.4.1.2
   ATP + Acetyl-CoA + H2CO3 => ADP + Phosphate + H+ + Malonyl-CoA  (cytosol_0)
   Genes: Oleispira_sp._MAG_03__testmultiplegenomes.RAST.CDS.440 or Oleispira_sp._MAG_03__testmultiplegenomes.RAST.CDS.440

31. (3R)-3-Hydroxypalmitoyl-[acyl-carrier-protein] hydro-lyase, EC 2.3.1.85, 2.3.1.86, 4.2.1.61
   R-3-hydroxypalmitoyl-acyl-carrierprotein- <=> H2O + (2E)-Hexadecenoyl-[acp]  (cytosol_0)
   Genes: Oleispira_sp._MAG_03__testmultiplegenomes.RAST.CDS.1858 or Oleispira_sp._MAG_03__testmultiplegenomes.RAST.CDS.1628

32. Hexadecanoyl acyl carrier protein malonyl CoA C acyltransferasedecarboxylating oxoacyl and enoyl reducing, EC 1.3.1.9, 2.3.1.86
   NADH + H+ + (2E)-Hexadecenoyl-[acp] => NAD + hexadecanoyl-acp  (cytosol_0)
   Genes: Oleispira_sp._MAG_03__testmultiplegenomes.RAST.CDS.2539 or Oleispira_sp._MAG_03__testmultiplegenomes.RAST.CDS.1035

33. (3R)-3-Hydroxybutanoyl-[acyl-carrier-protein] hydro-lyase, EC 2.3.1.85, 2.3.1.86, 4.2.1.58
   (R)-3-Hydroxydecanoyl-[acyl-carrier protein] <=> H2O + H+ + (2E)-Decenoyl-[acp]  (cytosol_0)
   Genes: Oleispira_sp._MAG_03__testmultiplegenomes.RAST.CDS.1628

34. Decanoyl acyl carrier protein malonyl CoA C acyltransferasedecarboxylating oxoacyl and enoyl reducing, EC 1.3.1.9, 2.3.1.86
   NADH + 2 H+ + (2E)-Decenoyl-[acp] => NAD + Decanoyl-ACP  (cytosol_0)
   Genes: Oleispira_sp._MAG_03__testmultiplegenomes.RAST.CDS.1035 or Oleispira_sp._MAG_03__testmultiplegenomes.RAST.CDS.2539

35. decenoyl-[acyl-carrier-protein] delta2-trans-delta3-cis-isomerase, EC 5.3.3.14
   (2E)-Decenoyl-[acp] <=> cis-3-Decenoyl-[acyl-carrier protein]  (cytosol_0)
   Genes: Oleispira_sp._MAG_03__testmultiplegenomes.RAST.CDS.1628 or Oleispira_sp._MAG_03__testmultiplegenomes.RAST.CDS.1628

Subsystem: Fatty acid biosynthesis